Novobiocin biosynthesis - Bacteroides fragilis YCH46
KEGG pathway bfr00401
Organism: Bacteroides fragilis YCH46 (Prokaryotes > Bacteria > Bacteroidota > Bacteroides)
The steps and any description are KEGG's general ones. This genome's genes are matched to them by orthology.
Class: Metabolism > Biosynthesis of other secondary metabolites

Reactions:
* L-Tyrosine <=> 3-(4-Hydroxyphenyl)pyruvate. L-Tyrosine + 2-Oxoglutarate <=> 3-(4-Hydroxyphenyl)pyruvate + L-Glutamate (R00734, EC 2.6.1.1, 2.6.1.9). Catalysed by aspartate aminotransferase: BF0595, BF1588; histidinol-phosphate aminotransferase: BF3188.
